Heme synthesis in Gordonia rubripertincta NBRC 101908
Subsystem of AGORA2 Gordonia rubripertincta NBRC 101908, a genome-scale metabolic model of Gordonia rubripertincta NBRC 101908, version 2.01. It holds 10 reactions and 10 genes.
Reactions are grouped by the subsystem they have in other AGORA2 strains.

1. glutamate-1-semialdehyde aminotransferase, EC 5.4.3.8
   L-Glutamate 1-semialdehyde ⇌ 5-Amino-4-oxopentanoate  (cytoplasm)
   Genes: g.23931.CDS.707

2. Porphobilinogen Synthase, EC 4.2.1.24
   2 5-Amino-4-oxopentanoate → 2 Water + proton + Porphobilinogen  (cytoplasm)
   Genes: g.23931.CDS.842

3. Hydroxymethylbilane Synthase, EC 2.5.1.61, 4.3.1.8
   Water + 4 Porphobilinogen → Hydroxymethylbilane + 4 Ammonium  (cytoplasm)
   Genes: g.23931.CDS.640

4. Uroporphyrinogen-Iii Synthase, EC 4.2.1.75
   Hydroxymethylbilane → Water + Uroporphyrinogen III  (cytoplasm)
   Genes: g.23931.CDS.77 or g.23931.CDS.1501

5. Uroporphyrinogen Decarboxylase (Uroporphyrinogen Iii), EC 4.1.1.37
   4 proton + Uroporphyrinogen III → 4 Carbon dioxide + Coproporphyrinogen III  (cytoplasm)
   Genes: g.23931.CDS.1319

6. Coproporphyrinogen Oxidase (O2 Required), EC 1.3.3.3
   Coproporphyrinogen III + 2 proton + O2 → 2 Carbon dioxide + 2 Water + Protoporphyrinogen IX  (cytoplasm)
   Genes: g.23931.CDS.3932

7. protoporphyrin hydrolase, EC 1.3.3.4
   3 O2 + 2 Protoporphyrinogen IX → 6 Water + 2 Protoporphyrin  (cytoplasm)
   Genes: g.23931.CDS.1823

8. Ferrochelatase, Cytosol
   Fe2+ + Protoporphyrin → 2 proton + Protoheme  (cytoplasm)
   Genes: g.23931.CDS.968

9. Heme O synthase, EC 2.5.1.-
   Farnesyl diphosphate + Water + Protoheme → Heme O + Diphosphate  (cytoplasm)
   Genes: g.23931.CDS.802

10. uroporphyrinogen decarboxylase (uroporphyrinogen I), EC 4.1.1.37
   UroporphyrinogenI + 4 proton → 4 Carbon dioxide + Coproporphyrinogen I  (cytoplasm)
   Genes: g.23931.CDS.1319